Subunit: GRIN1
Organism: Homo sapiens

Predicted complexes listed under this subunit:
1. GRIN1, TMEM158 [hu.MAP3]
2. GRIN1, TMEM158, GABRQ [hu.MAP3]
3. ERN1, GRIN1, HGSNAT, TMEM158, ASIC4 [hu.MAP3]
4. ERN1, GRIN1, HGSNAT, TMEM158, ASIC4, GABRQ [hu.MAP3]
5. ERN1, GRIN1, HGSNAT, POFUT3, PIGX, TMEM158, ASIC4, GABRQ [hu.MAP3]
6. ERN1, SLC6A1, GRIN1, PON3, HGSNAT, POFUT3, TMEM158, ASIC4, GABRQ [hu.MAP3]
7. ERN1, PRF1, GRIN1, PON3, HGSNAT, CADM4, TMEM158, CLEC2B, ASIC4, GABRQ [hu.MAP3]